Phenylalanine metabolism in Enterococcus gallinarum ERR2221324
Subsystem of AGORA2 Enterococcus gallinarum ERR2221324, a genome-scale metabolic model of Enterococcus gallinarum ERR2221324, version 2.01. It holds 8 reactions and 8 genes.

- D-Erythrose 4-phosphate + H2O + Phosphoenolpyruvate -> 2-Dehydro-3-deoxy-D-arabino-heptonate 7-phosphate + phosphate in the cytosol. 3-deoxy-D-arabino-heptulosonate 7-phosphate synthetase (EC 4.1.2.15), encoded by ERR2221324.contigs.RAST.CDS.2383 and unknown genes.
- 2-Dehydro-3-deoxy-D-arabino-heptonate 7-phosphate -> 3-Dehydroquinate + phosphate in the cytosol. 3-dehydroquinate synthase (EC 4.2.3.4), encoded by ERR2221324.contigs.RAST.CDS.2384.
- 3-Dehydroquinate -> 3-Dehydroshikimate + H2O in the cytosol. 3-dehydroquinate dehydratase, irreversible (EC 4.2.1.10), encoded by ERR2221324.contigs.RAST.CDS.976.
- 3-Dehydroshikimate + H+ + NADPH <-> NADP+ + Shikimate in the cytosol. shikimate dehydrogenase (EC 1.1.1.25), encoded by ERR2221324.contigs.RAST.CDS.2382.
- ATP + Shikimate -> ADP + H+ + Shikimate 5-phosphate in the cytosol. shikimate kinase (EC 2.7.1.71), encoded by ERR2221324.contigs.RAST.CDS.2388.
- Phosphoenolpyruvate + Shikimate 5-phosphate <-> 5-O-(1-Carboxyvinyl)-3-phosphoshikimate + phosphate in the cytosol. 3-phosphoshikimate 1-carboxyvinyltransferase (EC 2.5.1.19), encoded by ERR2221324.contigs.RAST.CDS.2387.
- 5-O-(1-Carboxyvinyl)-3-phosphoshikimate -> chorismate + phosphate in the cytosol. chorismate synthase (EC 4.2.3.5), encoded by ERR2221324.contigs.RAST.CDS.2385.
- H+ + Prephenate -> CO2 + H2O + keto-phenylpyruvate in the cytosol. prephenate dehydratase (EC 4.2.1.51), encoded by ERR2221324.contigs.RAST.CDS.2389.